Fatty acid beta-oxidation in Nocardia donostiensis

Class: Lipid metabolism. Proteins placed by automatic annotation (unreviewed entries).

Member: enoyl-CoA hydratase (EC 4.2.1.17); 3-hydroxyacyl-CoA dehydrogenase (EC 1.1.1.35). Genes: B0T46_18105 (A0A1V2TD94)
  a (3S)-3-hydroxyacyl-CoA = a (2E)-enoyl-CoA + H2O [RHEA:16105]
  a (3S)-3-hydroxyacyl-CoA + NAD(+) = a 3-oxoacyl-CoA + NADH + H(+) [RHEA:22432]
  a 4-saturated-(3S)-3-hydroxyacyl-CoA = a (3E)-enoyl-CoA + H2O [RHEA:20724]
Other members. Genes: B0T46_17625 (A0A1V2TD14)
